N(7)-methylguanine-tRNA biosynthesis in Gluconobacter morbifer G707

Class: tRNA modification. Proteins placed by automatic annotation (unreviewed entries).

Member: tRNA (guanine(46)-N(7))-methyltransferase (EC 2.1.1.33). Genes: trmB (GMO_17450, G6XK16)
  guanosine(46) in tRNA + S-adenosyl-L-methionine = N(7)-methylguanosine(46) in tRNA + S-adenosyl-L-homocysteine [RHEA:42708]
